Pathway: Sulfur metabolism - Chryseobacterium fluminis
KEGG pathway cflu00920
Organism: Chryseobacterium fluminis (Prokaryotes > Bacteria > Bacteroidota > Chryseobacterium)
Genes are placed on KEGG's reference pathway by orthology. The organism may not use every step.
Class: Metabolism > Energy metabolism

Reactions
Sulfate <=> Adenylyl sulfate. ATP + Sulfate <=> Diphosphate + Adenylyl sulfate (R00529, EC 2.7.7.4). Catalysed by sulfate adenylyltransferase subunit 1: ODZ84_21425; sulfate adenylyltransferase subunit 2: cysD (ODZ84_21420).
3'-Phosphoadenylyl sulfate => Sulfite. Thioredoxin + 3'-Phosphoadenylyl sulfate <=> Thioredoxin disulfide + Sulfite + Adenosine 3',5'-bisphosphate (R02021, EC 1.8.4.8). Catalysed by phosphoadenosine phosphosulfate reductase: ODZ84_21415.
L-Serine => O-Acetyl-L-serine. L-Serine + Acetyl-CoA <=> O-Acetyl-L-serine + CoA (R00586, EC 2.3.1.30). Catalysed by serine O-acetyltransferase: ODZ84_15635.
3'-Phosphoadenylyl sulfate => Adenylyl sulfate. 3'-Phosphoadenylyl sulfate + H2O <=> Adenylyl sulfate + Orthophosphate (R00508, EC 3.1.3.7). Catalysed by bifunctional oligoribonuclease and PAP phosphatase NrnA: ODZ84_11925.
O-Succinyl-L-homoserine + Hydrogen sulfide => Succinate + L-Homocysteine. O-Succinyl-L-homoserine + Hydrogen sulfide <=> L-Homocysteine + Succinate (R01288, EC 2.5.1.-). Catalysed by O-succinylhomoserine sulfhydrylase: ODZ84_16630.
Thiosulfate => Sulfite. Thiosulfate + Cyanide ion <=> Sulfite + Thiocyanate (R01931, EC 2.8.1.1). Catalysed by thiosulfate/3-mercaptopyruvate sulfurtransferase: ODZ84_14600.
